A KEGG organism pathway
Organism: Mycetocola spongiae (Prokaryotes > Bacteria > Actinomycetota > Mycetocola)
Derived from the reference map by orthology, which does not show that the pathway is active here.

Reaction sequence 1 (genes listed for only part of it)
1. Phosphoenolpyruvate + D-Erythrose 4-phosphate => 2-Dehydro-3-deoxy-D-arabino-heptonate 7-phosphate. Phosphoenolpyruvate + D-Erythrose 4-phosphate + H2O <=> 2-Dehydro-3-deoxy-D-arabino-heptonate 7-phosphate + Orthophosphate (R01826, EC 2.5.1.54). Catalysed by 3-deoxy-7-phosphoheptulonate synthase: KXZ72_03730.
2. 2-Dehydro-3-deoxy-D-arabino-heptonate 7-phosphate => 3-Dehydroquinate. 2-Dehydro-3-deoxy-D-arabino-heptonate 7-phosphate <=> 3-Dehydroquinate + Orthophosphate (R03083, EC 4.2.3.4). Catalysed by 3-dehydroquinate synthase: aroB (KXZ72_02520).
3. 3-Dehydroquinate <=> 3-Dehydroshikimate. 3-Dehydroquinate <=> 3-Dehydroshikimate + H2O (R03084, EC 4.2.1.10). Catalysed by 3-dehydroquinate dehydratase II: aroQ (KXZ72_09370).
4. 3-Dehydroshikimate <=> Shikimate. Reaction R02413. No gene is listed for this step.
5. Shikimate => Shikimate 3-phosphate. ATP + Shikimate <=> ADP + Shikimate 3-phosphate (R02412, EC 2.7.1.71). Catalysed by shikimate kinase: KXZ72_02515.
6. Shikimate 3-phosphate <=> 5-O-(1-Carboxyvinyl)-3-phosphoshikimate. Phosphoenolpyruvate + Shikimate 3-phosphate <=> Orthophosphate + 5-O-(1-Carboxyvinyl)-3-phosphoshikimate (R03460, EC 2.5.1.19). Catalysed by 3-phosphoshikimate 1-carboxyvinyltransferase: aroA (KXZ72_06425).
7. 5-O-(1-Carboxyvinyl)-3-phosphoshikimate => Chorismate. 5-O-(1-Carboxyvinyl)-3-phosphoshikimate <=> Chorismate + Orthophosphate (R01714, EC 4.2.3.5). Catalysed by chorismate synthase: aroC (KXZ72_02510).

Reaction sequence 2
1. Chorismate => Anthranilate. Chorismate + Ammonia <=> Anthranilate + Pyruvate + H2O (R00985, EC 4.1.3.27). Catalysed by anthranilate synthase component I: KXZ72_02665. Alternatively: Chorismate + L-Glutamine <=> Anthranilate + Pyruvate + L-Glutamate (R00986, EC 4.1.3.27). Catalysed by anthranilate synthase component I: KXZ72_02665.
2. Anthranilate <=> N-(5-Phospho-D-ribosyl)anthranilate. N-(5-Phospho-D-ribosyl)anthranilate + Diphosphate <=> Anthranilate + 5-Phospho-alpha-D-ribose 1-diphosphate (R01073, EC 2.4.2.18). Catalysed by anthranilate phosphoribosyltransferase: trpD (KXZ72_03525).
3. N-(5-Phospho-D-ribosyl)anthranilate <=> 1-(2-Carboxyphenylamino)-1-deoxy-D-ribulose 5-phosphate (R03509, EC 5.3.1.24). Catalysed by phosphoribosylanthranilate isomerase: KXZ72_05770; phosphoribosyl isomerase A: priA (KXZ72_04645).
4. 1-(2-Carboxyphenylamino)-1-deoxy-D-ribulose 5-phosphate <=> Indoleglycerol phosphate. 1-(2-Carboxyphenylamino)-1-deoxy-D-ribulose 5-phosphate <=> Indoleglycerol phosphate + CO2 + H2O (R03508, EC 4.1.1.48). Catalysed by indole-3-glycerol phosphate synthase: trpC (KXZ72_02680).
5. Indoleglycerol phosphate <=> L-Tryptophan. L-Serine + Indoleglycerol phosphate <=> L-Tryptophan + D-Glyceraldehyde 3-phosphate + H2O (R02722, EC 4.2.1.20). Catalysed by tryptophan synthase alpha chain: trpA (KXZ72_02690); tryptophan synthase beta chain: trpB (KXZ72_02685).

Reaction sequence 3
1. Chorismate <=> Prephenate (R01715, EC 5.4.99.5). Catalysed by chorismate mutase: KXZ72_10625.
2. Prephenate => Phenylpyruvate. Prephenate <=> Phenylpyruvate + H2O + CO2 (R01373, EC 4.2.1.51). Catalysed by prephenate dehydratase: pheA (KXZ72_08970).
3. Phenylpyruvate <=> L-Phenylalanine. L-Phenylalanine + 2-Oxoglutarate <=> Phenylpyruvate + L-Glutamate (R00694, EC 2.6.1.1, 2.6.1.9). Catalysed by aspartate aminotransferase: KXZ72_07720; histidinol-phosphate aminotransferase: KXZ72_04660, KXZ72_09930.

Reaction sequence 4
1. Chorismate <=> Prephenate. Reaction R01715 (KXZ72_10625), as in step 1 of reaction sequence 3.
2. Prephenate <=> 3-(4-Hydroxyphenyl)pyruvate. Prephenate + NAD+ <=> 3-(4-Hydroxyphenyl)pyruvate + CO2 + NADH + H+ (R01728, EC 1.3.1.12). Catalysed by prephenate dehydrogenase: KXZ72_05950.
3. 3-(4-Hydroxyphenyl)pyruvate <=> L-Tyrosine. L-Tyrosine + 2-Oxoglutarate <=> 3-(4-Hydroxyphenyl)pyruvate + L-Glutamate (R00734, EC 2.6.1.1, 2.6.1.9). Catalysed by aspartate aminotransferase: KXZ72_07720; histidinol-phosphate aminotransferase: KXZ72_04660, KXZ72_09930.

Further reactions
L-Arogenate => L-Phenylalanine. L-Arogenate <=> L-Phenylalanine + H2O + CO2 (R00691, EC 4.2.1.51). Catalysed by prephenate dehydratase: pheA.
Indoleglycerol phosphate <=> Indole. Indoleglycerol phosphate <=> Indole + D-Glyceraldehyde 3-phosphate (R02340, EC 4.2.1.20). Catalysed by tryptophan synthase alpha chain: trpA; tryptophan synthase beta chain: trpB.
Indole => L-Tryptophan. L-Serine + Indole <=> L-Tryptophan + H2O (R00674, EC 4.2.1.20). Catalysed by tryptophan synthase alpha chain: trpA; tryptophan synthase beta chain: trpB.

This pathway is Phenylalanine, tyrosine and tryptophan biosynthesis - Mycetocola spongiae.
KEGG pathway mspo00400
Class: Metabolism > Amino acid metabolism
